Organism: Gossypium hirsutum
Source: MapMan bin assignment (PLAZA 5.0)

Component RFC1 (2):
Gohir.A05G395800, Gohir.D04G019200

Component RFC2 (2):
Gohir.A03G018100, Gohir.D03G153500

Component RFC3 (4):
Gohir.A11G229200 Gohir.D13G166600 Gohir.A13G163700 Gohir.D11G241300

Component RFC4 (2):
Gohir.A06G046900, Gohir.D06G047200

Component RFC5 (2):
Gohir.A05G236800, Gohir.D05G238900

MapMan bin: Cell cycle organisation > DNA replication > elongation > DNA-tracking platform > PCNA sliding clamp loader complex
Identifier: 13.2.3.4.2
Parent bin: Cell cycle organisation > DNA replication > elongation > DNA-tracking platform
Child terms with annotated genes: Cell cycle organisation > DNA replication > elongation > DNA-tracking platform > PCNA sliding clamp loader complex > component RFC1 (2); Cell cycle organisation > DNA replication > elongation > DNA-tracking platform > PCNA sliding clamp loader complex > component RFC2 (2); Cell cycle organisation > DNA replication > elongation > DNA-tracking platform > PCNA sliding clamp loader complex > component RFC3 (4); Cell cycle organisation > DNA replication > elongation > DNA-tracking platform > PCNA sliding clamp loader complex > component RFC4 (2); Cell cycle organisation > DNA replication > elongation > DNA-tracking platform > PCNA sliding clamp loader complex > component RFC5 (2)
